Pathway: Glutathione metabolism - Pasteurella dagmatis
KEGG pathway pdag00480
Organism: Pasteurella dagmatis (Prokaryotes > Bacteria > other Gammaproteobacteria > Pasteurella)
Genes are placed on KEGG's reference pathway by orthology. The organism may not use every step.
Class: Metabolism > Metabolism of other amino acids

## Reactions
  L-Glutamate => gamma-L-Glutamyl-L-cysteine. ATP + L-Glutamate + L-Cysteine <=> ADP + Orthophosphate + gamma-L-Glutamyl-L-cysteine (R00894, EC 6.3.2.2). Catalysed by glutamate---cysteine ligase / glutathione synthase: gshAB (4362423_01318).
  gamma-L-Glutamyl-L-cysteine => Glutathione. ATP + gamma-L-Glutamyl-L-cysteine + Glycine <=> ADP + Orthophosphate + Glutathione (R00497, EC 6.3.2.3). Catalysed by glutamate---cysteine ligase / glutathione synthase: gshAB.
  NADPH + Glutathione disulfide => NADP+ + Glutathione. 2 Glutathione + NADP+ <=> Glutathione disulfide + NADPH + H+ (R00115, EC 1.8.1.7). Catalysed by glutathione reductase (NADPH): gor (4362423_02075).
  Cys-Gly => Glycine + L-Cysteine. Cys-Gly + H2O <=> L-Cysteine + Glycine (R00899, EC 3.4.11.1, 3.4.11.2, 3.4.11.23, 3.4.13.-). Catalysed by leucyl aminopeptidase: pepA (4362423_01155); aminopeptidase N: pepN (4362423_00756); dipeptidase D: pepD (4362423_01921); PepB aminopeptidase: pepB (4362423_01209).
  R-S-Cysteinylglycine => S-Substituted L-cysteine + Glycine. R-S-Cysteinylglycine + H2O <=> S-Substituted L-cysteine + Glycine (R04951, EC 3.4.11.1, 3.4.11.2, 3.4.11.23, 3.4.13.-). Catalysed by leucyl aminopeptidase: pepA; aminopeptidase N: pepN; dipeptidase D: pepD; PepB aminopeptidase: pepB.
  NADP+ => NADPH. Isocitrate + NADP+ <=> 2-Oxoglutarate + CO2 + NADPH + H+ (R00267, EC 1.1.1.42). Catalysed by isocitrate dehydrogenase: icd (4362423_01687).
  NADP+ => NADPH. 6-Phospho-D-gluconate + NADP+ <=> D-Ribulose 5-phosphate + CO2 + NADPH + H+ (R01528, EC 1.1.1.44). Catalysed by 6-phosphogluconate dehydrogenase: gnd (4362423_01735).
  NADP+ => NADPH. beta-D-Glucose 6-phosphate + NADP+ <=> D-Glucono-1,5-lactone 6-phosphate + NADPH + H+ (R02736, EC 1.1.1.363, 1.1.1.49). Catalysed by glucose-6-phosphate 1-dehydrogenase: zwf (4362423_01732).
